AGORA2 Olegusella massiliensis DSM 101849: Aminosugar metabolism
Organism: Olegusella massiliensis DSM 101849
13 reactions and 10 genes.
Reactions are grouped by the subsystem they have in other AGORA2 strains.

1. N-Acetylglucosamine Kinase (ACGAMK), EC 2.7.1.59
   N-acetyl-D-glucosamine + ATP -> N-acetyl-D-glucosamine 6-phosphate(2-) + ADP + H+  (cytoplasm)

2. N-Acetylglucosamine-6-Phosphate Deacetylase (AGDC), EC 3.5.1.25
   N-acetyl-D-glucosamine 6-phosphate(2-) + H2O -> Acetate + D-Glucosamine 6-phosphate  (cytoplasm)
   Genes: BN4314_RS03475

3. Glucosamine-6-Phosphate Deaminase (G6PDA), EC 3.5.99.6
   D-Glucosamine 6-phosphate + H2O -> D-Fructose 6-phosphate + Ammonium  (cytoplasm)
   Genes: BN4314_RS01305 or BN4314_RS05020

4. Glutamine-Fructose-6-Phosphate Transaminase (GF6PTA), EC 2.6.1.16
   D-Fructose 6-phosphate + L-glutamine -> D-Glucosamine 6-phosphate + L-glutamate  (cytoplasm)
   Genes: BN4314_RS05065

5. N-acetylmannosamine 6-phosphate epimerase (AMANAPEr), EC 5.1.3.9
   N-acetyl-D-mannosamine 6-phosphate(2-) <-> N-acetyl-D-glucosamine 6-phosphate(2-)  (cytoplasm)
   Genes: BN4314_RS05015

6. N-acetylgalactosamine-6-phosphate amidohydrolase (AGDC2), EC 3.5.1.25
   N-Acetyl-D-galactosamine 6-phosphate + H2O -> Acetate + D-galactosamine-6-phosphate  (cytoplasm)
   Genes: BN4314_RS03475

7. UDP-N-Acetylglucosamine Diphosphorylase (UAGDP), EC 2.7.7.23
   N-Acetyl-D-glucosamine 1-phosphate + H+ + UTP -> Diphosphate + UDP-N-acetyl-alpha-D-glucosamine(2-)  (cytoplasm)
   Genes: BN4314_RS05105 and (BN4314_RS05105 or BN4314_RS03885)

8. UDP-N-acetylglucosamine 2-epimerase (UAG2E), EC 5.1.3.14
   UDP-N-acetyl-alpha-D-glucosamine(2-) <-> UDP-N-acetyl-D-mannosamine  (cytoplasm)

9. beta-1,4-N-acetylmannosaminyltransferase (UACMAMAT), EC 2.4.1.187
   UDP-N-acetyl-D-mannosamine + Undecaprenyl diphospho N-acetyl-glucosamine <-> N-Acetyl-beta-D-mannosaminyl-1,4-N-acetyl-D- glucosaminyldiphosphoundecaprenol + H+ + UDP  (cytoplasm)

10. UDP-N-Acetylglucosamine 4-Epimerase (UAG4E), EC 5.1.3.7
   UDP-N-acetyl-alpha-D-glucosamine(2-) <-> UDP-N-acetyl-D-galactosamine(2-)  (cytoplasm)

11. UDP-N-acetylglucosamine acyltransferase (UAGAAT), EC 2.3.1.129
   (R)-3-Hydroxytetradecanoyl-[acyl-carrier protein] + UDP-N-acetyl-alpha-D-glucosamine(2-) <-> acyl carrier protein + UDP-3-O-(3-hydroxytetradecanoyl)-N-acetylglucosamine  (cytoplasm)
   Genes: BN4314_RS00395

12. UDP-N-acetylglucosamine 1-carboxyvinyltransferase (EC 2.5.1.7) (UAGCVT_r)
   Phosphoenolpyruvate + UDP-N-acetyl-alpha-D-glucosamine(2-) <-> phosphate + UDP-N-acetyl-3-O-(1-carboxyvinyl)-D-glucosamine  (cytoplasm)
   Genes: BN4314_RS04785

13. UDPgalactopyranose mutase (UDPGALM), EC 5.4.99.9
   UDP-D-galactose(2-) -> UDP-D-galacto-1,4-furanose  (cytoplasm)
   Genes: BN4314_RS07240